Coenzyme metabolism > lipoic acid biosynthesis > lipoyltransferase
Pisum sativum, MapMan bin assignment (PLAZA 5.0)

Identifier: 7.15.2
Parent bin: Coenzyme metabolism > lipoic acid biosynthesis

Genes assigned to this bin (3):
- Psat5g144200
- Psat0s2724g0080
- Psat6g214760
